MapMan bin: Amino acid metabolism > biosynthesis > glutamate family > histidine > phosphoribosyl-formimino-AICAR-phosphate isomerase
Species: Lupinus albus
Database: MapMan bin assignment (PLAZA 5.0)
Identifier: 4.1.1.2.4
Parent bin: Amino acid metabolism > biosynthesis > glutamate family > histidine

Genes assigned to this bin (3):
- Lalb_Chr06g0172241
- Lalb_Chr06g0172371
- Lalb_Chr06g0172381
